AGORA2 Vibrio mimicus VM603: Phenylpropanoid biosynthesis
Organism: Vibrio mimicus VM603
4 reactions and 2 genes.

reaction | equation | compartment | EC | gene rule | PMID
Coniferyl aldehyde:NADP oxidoreductase | Coniferaldehyde + H2O + NADP+ <-> Ferulate + 2 H+ + NADPH | cytosol | - | WP_000054223.1 or VMB_RS07050 | -
Coniferyl aldehyde:NAD oxidoreductase | Coniferaldehyde + H2O + NAD+ <-> Ferulate + 2 H+ + NADH | cytosol | - | WP_000054223.1 or VMB_RS07050 | -
sinapoyl aldehyde:NADP oxidoreductase | H2O + NADP+ + Sinapaldehyde <-> 2 H+ + NADPH + Sinapate | cytosol | - | WP_000054223.1 or VMB_RS07050 | -
sinapoyl aldehyde:NAD oxidoreductase | H2O + NAD+ + Sinapaldehyde <-> 2 H+ + NADH + Sinapate | cytosol | - | VMB_RS07050 or WP_000054223.1 | -

Genes: WP_000054223.1, VMB_RS07050